343874.12 (emmamglass/ProbioticsAndWomensHealth): Primary bile acid biosynthesis
Organism: Empedobacter falsenii
4 reactions and 1 gene.
The model file names no subsystems; reactions are grouped by the subsystem or pathway that their identifiers have in BiGG, VMH, KEGG or MetaCyc, so a group may be only a fragment of its pathway.
Gene identifiers with a prefix, such as ops:A8A54_06885, appear to be sequence matches in KEGG and can belong to other species.

reaction | equation | compartment | EC | gene rule | PMID
Glycochenodeoxycholate amidohydrolase | Glycochenodeoxycholate + H2O <-> Chenodiol + Glycine | cytosol | 3.5.1.24 | ops:A8A54_06885 | -
Glycocholate amidohydrolase | Glycocholate + H2O <-> Cholate + Glycine | cytosol | 3.5.1.24 | ops:A8A54_06885 | -
Taurocholate amidohydrolase | Taurocholate + H2O <-> Taurine + Cholate | cytosol | 3.5.1.24 | ops:A8A54_06885 | -
chenodeoxycholoyltaurine amidohydrolase | Taurochenodeoxycholate + H2O <-> Taurine + Chenodiol | cytosol | 3.5.1.24, 3.5.1.74 | ops:A8A54_06885 | -